# Fructose and mannose metabolism - Aptenodytes forsteri (emperor penguin)
KEGG pathway afor00051
Organism: Aptenodytes forsteri (emperor penguin) (Eukaryotes > Animals > Birds > other Neoaves)
Projected from a reference pathway through KEGG orthologs, so not all of it need apply to this organism.
Only part of this genome's gene assignments is listed here.
Class: Metabolism > Carbohydrate metabolism

GDP-Man biosynthesis, Man => GDP-Man (module M01015, complete in this genome):
1. D-Mannose => D-Mannose 6-phosphate. ATP + D-Mannose <=> ADP + D-Mannose 6-phosphate (R01326, EC 2.7.1.1). Catalysed by hexokinase: 103894409, HK3 (103904523), HKDC1 (103908207), 103908208.
2. D-Mannose 6-phosphate <=> D-Mannose 1-phosphate (R01818, EC 5.4.2.8). Catalysed by phosphomannomutase: PMM2 (103897879), PMM1 (103907882).
3. D-Mannose 1-phosphate => GDP-mannose. GTP + D-Mannose 1-phosphate <=> Diphosphate + GDP-mannose (R00885, EC 2.7.7.13). Catalysed by mannose-1-phosphate guanylyltransferase: GMPPA (103895362), GMPPB (103900647).

GDP-L-Fuc biosynthesis, GDP-Man => GDP-L-Fuc (module M01016, complete in this genome):
1. GDP-mannose => GDP-4-dehydro-6-deoxy-D-mannose. GDP-mannose <=> GDP-4-dehydro-6-deoxy-D-mannose + H2O (R00888, EC 4.2.1.47). Catalysed by GDPmannose 4,6-dehydratase: GMDS (103898871).
2. GDP-4-dehydro-6-deoxy-D-mannose => GDP-L-fucose. GDP-L-fucose + NADP+ <=> GDP-4-dehydro-6-deoxy-D-mannose + NADPH + H+ (R05692, EC 1.1.1.271). Catalysed by GDP-L-fucose synthase: GFUS (103901291).

Further reactions:
* D-Fructose 6-phosphate <=> D-Mannose 6-phosphate. D-Mannose 6-phosphate <=> D-Fructose 6-phosphate (R00772, EC 5.3.1.8). Catalysed by mannose-6-phosphate isomerase: MPI (103898615).
* D-Fructose => D-Fructose 6-phosphate. ATP + D-Fructose <=> ADP + D-Fructose 6-phosphate (R00760, EC 2.7.1.1). Catalysed by hexokinase: 103894409, HK3, HKDC1, 103908208.
* D-Fructose 6-phosphate => D-Fructose 1,6-bisphosphate. ATP + D-Fructose 6-phosphate <=> ADP + D-Fructose 1,6-bisphosphate (R00756, EC 2.7.1.11). Catalysed by 6-phosphofructokinase 1: 103895995, PFKP (103898378), PFKL (103903714).
* D-Fructose 1,6-bisphosphate => D-Fructose 6-phosphate. D-Fructose 1,6-bisphosphate + H2O <=> D-Fructose 6-phosphate + Orthophosphate (R00762, EC 3.1.3.11). Catalysed by fructose-1,6-bisphosphatase I: 103893825, 103893936.
* D-Fructose 1,6-bisphosphate <=> D-Glyceraldehyde 3-phosphate. D-Fructose 1,6-bisphosphate <=> Glycerone phosphate + D-Glyceraldehyde 3-phosphate (R01068, EC 4.1.2.13). Catalysed by fructose-bisphosphate aldolase, class I: ALDOC (103897972), 103899950, ALDOB (103908558).
* D-Glyceraldehyde 3-phosphate <=> Glycerone phosphate (R01015, EC 5.3.1.1). Catalysed by triosephosphate isomerase (TIM): TPI1 (103905454).
* beta-D-Fructose 2,6-bisphosphate => D-Fructose 6-phosphate. beta-D-Fructose 2,6-bisphosphate + H2O <=> D-Fructose 6-phosphate + Orthophosphate (R00763, EC 3.1.3.46). Catalysed by 6-phosphofructo-2-kinase / fructose-2,6-biphosphatase 3: PFKFB3 (103908099); fructose-2,6-bisphosphatase: TIGAR (103906596); 6-phosphofructo-2-kinase / fructose-2,6-biphosphatase 2: PFKFB2 (103893584); 6-phosphofructo-2-kinase / fructose-2,6-biphosphatase 4: PFKFB4 (103898255).
* D-Fructose 1-phosphate <=> Glycerone phosphate + D-Glyceraldehyde (R02568, EC 4.1.2.13). Catalysed by fructose-bisphosphate aldolase, class I: ALDOC, 103899950, ALDOB.
* beta-D-Fructose 2,6-bisphosphate => beta-D-Fructose 6-phosphate. beta-D-Fructose 2,6-bisphosphate + H2O <=> beta-D-Fructose 6-phosphate + Orthophosphate (R02731, EC 3.1.3.46). Catalysed by 6-phosphofructo-2-kinase / fructose-2,6-biphosphatase 3: PFKFB3; fructose-2,6-bisphosphatase: TIGAR.
* D-Sorbitol <=> D-Fructose. D-Sorbitol + NAD+ <=> D-Fructose + NADH + H+ (R00875, EC 1.1.1.14). Catalysed by L-iditol 2-dehydrogenase: SORD (103896476).
* D-Sorbitol <=> alpha-D-Glucose. D-Sorbitol + NADP+ <=> alpha-D-Glucose + NADPH + H+ (R01787, EC 1.1.1.21). Catalysed by aldehyde reductase: 103898658, 103898661, 103898728.
* L-Fucose => L-Fucose 1-phosphate. ATP + L-Fucose <=> ADP + L-Fucose 1-phosphate (R03161, EC 2.7.1.52). Catalysed by fucokinase: FCSK (103908470).
* L-Fucose 1-phosphate <=> GDP-L-fucose. GTP + L-Fucose 1-phosphate <=> Diphosphate + GDP-L-fucose (R01951, EC 2.7.7.30). Catalysed by fucose-1-phosphate guanylyltransferase: FPGT (103907167).

Modules complete in this genome:
* GDP-L-Fuc biosynthesis, GDP-Man => GDP-L-Fuc (M01016)
* GDP-Man biosynthesis, Man => GDP-Man (M01015)
* GDP-Man biosynthesis, Fru-6P => GDP-Man (M01000)
